1-deoxy-D-xylulose 5-phosphate biosynthesis in Nocardia amikacinitolerans

Class: Metabolic intermediate biosynthesis. Proteins placed by automatic annotation (unreviewed entries).

Sub-pathway: 1-deoxy-D-xylulose 5-phosphate from D-glyceraldehyde 3-phosphate and pyruvate
Step 1 of 1: 1-deoxy-D-xylulose-5-phosphate synthase (EC 2.2.1.7). Genes: dxs (SAMN04244553_6378, A0A285M0C8)
  D-glyceraldehyde 3-phosphate + pyruvate + H(+) = 1-deoxy-D-xylulose 5-phosphate + CO2 [RHEA:12605]
